Glycerophospholipid metabolism - Vibrio scophthalmi
KEGG pathway vsc00564
Organism: Vibrio scophthalmi (Prokaryotes > Bacteria > other Gammaproteobacteria > Vibrio)
The steps and any description are KEGG's general ones. This genome's genes are matched to them by orthology.
Class: Metabolism > Lipid metabolism

## Phosphatidylethanolamine (PE) biosynthesis, PA => PS => PE (module M00093, complete in this genome)
1) Phosphatidate => CDP-diacylglycerol. CTP + Phosphatidate <=> Diphosphate + CDP-diacylglycerol (R01799, EC 2.7.7.41). Catalysed by phosphatidate cytidylyltransferase: cds1 (VSVS12_00870), VSVS12_03273.
2) CDP-diacylglycerol => Phosphatidylserine. CDP-diacylglycerol + L-Serine <=> CMP + Phosphatidylserine (R01800, EC 2.7.8.8). Catalysed by CDP-diacylglycerol---serine O-phosphatidyltransferase: pssA (VSVS12_00356).
3) Phosphatidylserine => Phosphatidylethanolamine. Phosphatidylserine <=> Phosphatidylethanolamine + CO2 (R02055, EC 4.1.1.65). Catalysed by phosphatidylserine decarboxylase: pisD (VSVS12_02925).

## Further reactions
  1,2-Diacyl-sn-glycerol => Phosphatidate. ATP + 1,2-Diacyl-sn-glycerol <=> ADP + Phosphatidate (R02240, EC 2.7.1.107). Catalysed by diacylglycerol kinase (ATP): dgkA (VSVS12_00005), VSVS12_00097, VSVS12_00338.
  Phosphatidylcholine => 1-Acyl-sn-glycero-3-phosphocholine. Phosphatidylcholine + H2O <=> 1-Acyl-sn-glycero-3-phosphocholine + Fatty acid (R01315, EC 3.1.1.4). Catalysed by phospholipase A1/A2: pldA (VSVS12_03395).
  Phosphatidylcholine => 2-Acyl-sn-glycero-3-phosphocholine. Phosphatidylcholine + H2O <=> 2-Acyl-sn-glycero-3-phosphocholine + Fatty acid (R01316, EC 3.1.1.32). Catalysed by phospholipase A1/A2: pldA.
  sn-Glycero-3-phosphocholine => sn-Glycerol 3-phosphate + Choline. sn-Glycero-3-phosphocholine + H2O <=> Choline + sn-Glycerol 3-phosphate (R01030, EC 3.1.4.46). Catalysed by glycerophosphoryl diester phosphodiesterase: glpQ (VSVS12_01810), VSVS12_03636, VSVS12_04528.
  sn-Glycerol 3-phosphate <=> Glycerone phosphate. sn-Glycerol 3-phosphate + NAD+ <=> Glycerone phosphate + NADH + H+ (R00842, EC 1.1.1.94). Catalysed by glycerol-3-phosphate dehydrogenase (NAD(P)+): gpsA (VSVS12_00421).
  1-Acyl-sn-glycerol 3-phosphate => Phosphatidate. Phosphatidate + CoA <=> 1-Acyl-sn-glycerol 3-phosphate + Acyl-CoA (R02241, EC 2.3.1.51). Catalysed by 1-acyl-sn-glycerol-3-phosphate acyltransferase: plsC (VSVS12_00553).
  sn-Glycerol 3-phosphate <=> Glycerone phosphate. sn-Glycerol 3-phosphate + NADP+ <=> Glycerone phosphate + NADPH + H+ (R00844, EC 1.1.1.94). Catalysed by glycerol-3-phosphate dehydrogenase (NAD(P)+): gpsA.
  sn-Glycerol 3-phosphate <=> Glycerone phosphate. sn-Glycerol 3-phosphate + FAD <=> Glycerone phosphate + FADH2 (R00848, EC 1.1.5.3). Catalysed by glycerol-3-phosphate dehydrogenase: glpA (VSVS12_03634), VSVS12_03846; glycerol-3-phosphate dehydrogenase subunit B: glpB (VSVS12_03633); glycerol-3-phosphate dehydrogenase subunit C: glpC (VSVS12_03632).
  sn-Glycerol 3-phosphate => 1-Acyl-sn-glycerol 3-phosphate. sn-Glycerol 3-phosphate + Acyl-CoA <=> 1-Acyl-sn-glycerol 3-phosphate + CoA (R00851, EC 2.3.1.15). Catalysed by glycerol-3-phosphate O-acyltransferase: plsB (VSVS12_00006).
  sn-Glycerol 3-phosphate => 1-Acyl-sn-glycerol 3-phosphate. Acyl phosphate + sn-Glycerol 3-phosphate <=> 1-Acyl-sn-glycerol 3-phosphate + Orthophosphate (R12241, EC 2.3.1.275). Catalysed by acyl phosphate:glycerol-3-phosphate acyltransferase: plsY (VSVS12_02787).
  Phosphatidylserine => 2-Acyl-sn-glycero-3-phosphoserine. Phosphatidylserine + H2O <=> 2-Acyl-sn-glycero-3-phosphoserine + Fatty acid (R04034, EC 3.1.1.32). Catalysed by phospholipase A1/A2: pldA.
  Phosphatidylethanolamine => 1-Acyl-sn-glycero-3-phosphoethanolamine. Phosphatidylethanolamine + H2O <=> 1-Acyl-sn-glycero-3-phosphoethanolamine + Fatty acid (R02053, EC 3.1.1.4). Catalysed by phospholipase A1/A2: pldA.
  sn-Glycero-3-phosphoethanolamine => Ethanolamine + sn-Glycerol 3-phosphate. sn-Glycero-3-phosphoethanolamine + H2O <=> Ethanolamine + sn-Glycerol 3-phosphate (R01470, EC 3.1.4.46). Catalysed by glycerophosphoryl diester phosphodiesterase: glpQ, VSVS12_03636, VSVS12_04528.
  Phosphatidylethanolamine => 2-Acyl-sn-glycero-3-phosphoethanolamine. Phosphatidylethanolamine + H2O <=> 2-Acyl-sn-glycero-3-phosphoethanolamine + Fatty acid (R02054, EC 3.1.1.32). Catalysed by phospholipase A1/A2: pldA.
  CDP-diacylglycerol => Phosphatidylglycerophosphate. CDP-diacylglycerol + sn-Glycerol 3-phosphate <=> CMP + Phosphatidylglycerophosphate (R01801, EC 2.7.8.5). Catalysed by CDP-diacylglycerol---glycerol-3-phosphate 3-phosphatidyltransferase: pgsA (VSVS12_02009).
  Phosphatidylglycerophosphate => Phosphatidylglycerol. Phosphatidylglycerophosphate + H2O <=> Phosphatidylglycerol + Orthophosphate (R02029, EC 3.1.3.27). Catalysed by phosphatidylglycerophosphatase A: pgpA (VSVS12_00859); phosphatidylglycerophosphatase B: pgpB (VSVS12_03294).
  Phosphatidylglycerol => Cardiolipin. 2 Phosphatidylglycerol <=> Cardiolipin + Glycerol (R07390, EC 2.7.8.-). Catalysed by cardiolipin synthase A/B: VSVS12_02039.
  Phosphatidylglycerol => Cardiolipin. Phosphatidylglycerol + Phosphatidylethanolamine <=> Cardiolipin + Ethanolamine (R11062, EC 2.7.8.-). Catalysed by cardiolipin synthase C: VSVS12_01231.

## Other genes on the map
  pldB (VSVS12_00031): Lysophospholipase [K01048; EC 3.1.1.5]

## Modules complete in this genome
  Phosphatidylethanolamine (PE) biosynthesis, PA => PS => PE (M00093)
